Naphthalene degradation - Sphingomonas daechungensis
KEGG pathway sdh00626
Organism: Sphingomonas daechungensis (Prokaryotes > Bacteria > Alphaproteobacteria > Sphingomonas)
Genes are placed on KEGG's reference pathway by orthology. The organism may not use every step.
Only part of this genome's gene assignments is listed here.
Class: Metabolism > Xenobiotics biodegradation and metabolism

Reactions
  1-Hydroxymethylnaphthalene => 1-Naphthaldehyde. 1-Hydroxymethylnaphthalene + NAD+ <=> 1-Naphthaldehyde + NADH + H+ (R06917, EC 1.1.1.1). Catalysed by S-(hydroxymethyl)glutathione dehydrogenase / alcohol dehydrogenase: H9L15_16215.
  (2-Naphthyl)methanol => 2-Naphthaldehyde. (2-Naphthyl)methanol + NAD+ <=> 2-Naphthaldehyde + NADH + H+ (R06927, EC 1.1.1.1). Catalysed by S-(hydroxymethyl)glutathione dehydrogenase / alcohol dehydrogenase: H9L15_16215.
